Organism: Linum usitatissimum
Source: FlaxCyc enzyme list, placed on PMN pathways by enzyme name (computationally predicted pathway/genome database)

Reaction steps:
1. 2 (2E,6E)-farnesyl diphosphate + NAD(P)H + H+ <=> squalene + 2 diphosphate + NAD(P)+ (EC 2.5.1.21)
   enzyme: squalene synthase, encoded by LUS10028786.G, LUS10017499.G
2. squalene + dioxygen + a reduced [NADPH-hemoprotein reductase] => (3S)-2,3-epoxy-2,3-dihydrosqualene + H2O + an oxidized [NADPH-hemoprotein reductase] (EC 1.14.14.17)
   enzyme: squalene,NADPH:oxygen oxidoreductase (2,3-epoxidizing), encoded by LUS10018654.G, LUS10011732.G, LUS10007718.G, LUS10039649.G
3. (3S)-2,3-epoxy-2,3-dihydrosqualene => cycloartenol (EC 5.4.99.8)
   enzyme: cycloartenol synthase, encoded by LUS10025684.G, LUS10008544.G, LUS10032146.G, LUS10014538.G
4. S-adenosyl-L-methionine + cycloartenol => H+ + S-adenosyl-L-homocysteine + 24-methylenecycloartanol (EC 2.1.1.41)
   no enzyme is linked to this step in the database
5. 24-methylenecycloartanol + NADH + dioxygen + H+ => 4α-hydroxymethyl,4β,14α-dimethyl-9β,19-cyclo-5α-ergost-24(24^1)-en-3β-ol + NAD+ + H2O (EC 1.14.13)
   no enzyme is linked to this step in the database
6. 4α-hydroxymethyl,4β,14α-dimethyl-9β,19-cyclo-5α-ergost-24(24^1)-en-3β-ol + NADH + dioxygen + H+ => 4α-formyl,4β,14α-dimethyl-9β,19-cyclo-5α-ergost-24(24^1)-en-3β-ol + NAD+ + 2 H2O (EC 1.14.13)
   no enzyme is linked to this step in the database
7. 4α-formyl,4β,14α-dimethyl-9β,19-cyclo-5α-ergost-24(24^1)-en-3β-ol + NADH + dioxygen => 4α-carboxy-4β,14α-dimethyl-9β,19-cyclo-5α-ergost-24(24^1)-en-3β-ol + NAD+ + H2O (EC 1.14.13)
   no enzyme is linked to this step in the database
8. 4α-carboxy-4β,14α-dimethyl-9β,19-cyclo-5α-ergost-24(24^1)-en-3β-ol + NAD+ => cycloeucalenone + NADH + CO2 (EC 1.1.1.eh)
   no enzyme is linked to this step in the database
9. cycloeucalenone + NADPH + H+ => cycloeucalenol + NADP+ (EC 1.1.1.270)
   no enzyme is linked to this step in the database
10. cycloeucalenol => obtusifoliol (EC 5.5.1.9)
   enzyme: cycloeucalenol isomerase, encoded by LUS10038969.G
11. obtusifoliol + 3 dioxygen + 3 reduced [NADPH-hemoprotein reductase] => 4α-methyl-5α-ergosta-8,14,24(28)-trien-3β-ol + formate + 4 H2O + 3 oxidized [NADPH-hemoprotein reductase] + H+ (EC 1.14.14.154)
   no enzyme is linked to this step in the database
12. 4α-methyl-5α-ergosta-8,14,24(28)-trien-3β-ol + NADPH + H+ => 4α-methyl-5α-ergosta-8,24-dien-3β-ol + NADP+ (EC 1.3.1.70)
   no enzyme is linked to this step in the database
13. 4α-methyl-5α-ergosta-8,24-dien-3β-ol => 24-methylenelophenol (EC 5.3.3.5)
   no enzyme is linked to this step in the database
14. S-adenosyl-L-methionine + 24-methylenelophenol => H+ + 24-ethylidenelophenol + S-adenosyl-L-homocysteine (EC 2.1.1.143)
   enzyme: sterol 24C methyltransferase, encoded by LUS10004158.G, LUS10006247.G, LUS10005625.G, LUS10023995.G, LUS10036941.G, LUS10013662.G
15. 24-ethylidenelophenol + NADH + dioxygen + H+ => 4α-hydroxymethyl-stigmasta-7,24(24^1)-dien-3β-ol + NAD+ + H2O (EC 1.14.13)
   no enzyme is linked to this step in the database
16. 4α-hydroxymethyl-stigmasta-7,24(24^1)-dien-3β-ol + NADH + dioxygen + H+ => 4α-formyl-stigmasta-7,24(24^1)-dien-3β-ol + NAD+ + 2 H2O (EC 1.14.13)
   no enzyme is linked to this step in the database
17. 4α-formyl-stigmasta-7,24(24^1)-dien-3β-ol + NADH + dioxygen => 4α-carboxy-stigmasta-7,24(24^1)-dien-3β-ol + NAD+ + H2O (EC 1.14.13)
   no enzyme is linked to this step in the database
18. 4α-carboxy-stigmasta-7,24(24^1)-dien-3β-ol + NAD+ => avenastenone + NADH + CO2 (EC 1.1.1.eh)
   no enzyme is linked to this step in the database
19. avenastenone + NADPH + H+ => avenasterol + NADP+ (EC 1.1.1.270)
   no enzyme is linked to this step in the database
20. avenasterol + 2 ferrocytochrome b5 + dioxygen + 2 H+ => 5-dehydroavenasterol + 2 ferricytochrome b5 + 2 H2O (EC 1.14.19.20)
   no enzyme is linked to this step in the database
21. 5-dehydroavenasterol + NADPH + H+ => isofucosterol + NADP+ (EC 1.3.1.21)
   no enzyme is linked to this step in the database
22. isofucosterol => Δ24-25-sitosterol
   no enzyme is linked to this step in the database
23. Δ24-25-sitosterol + H+ + NADPH => sitosterol + NADP+
   no enzyme is linked to this step in the database
24. sitosterol + a reduced [NADPH-hemoprotein reductase] + dioxygen => stigmasterol + an oxidized [NADPH-hemoprotein reductase] + 2 H2O (EC 1.14.19.41)
   enzyme: C-22 sterol desaturase, encoded by LUS10028129.G, LUS10042833.G
25. 24-methylenelophenol + dioxygen + NADH + H+ => 4α-hydroxymethyl-ergosta-7,24(24^1)-dien-3β-ol + NAD+ + H2O (EC 1.14.13)
   no enzyme is linked to this step in the database
   follows step 13
26. 4α-hydroxymethyl-ergosta-7,24(24^1)-dien-3β-ol + dioxygen + NADH + H+ => 4α-formyl-ergosta-7,24(24^1)-dien-3β-ol + NAD+ + 2 H2O (EC 1.14.13)
   no enzyme is linked to this step in the database
27. 4α-formyl-ergosta-7,24(24^1)-dien-3β-ol + dioxygen + NADH => 4α-carboxy-ergosta-7,24(24^1)-dien-3β-ol + NAD+ + H2O (EC 1.14.13)
   no enzyme is linked to this step in the database
28. 4α-carboxy-ergosta-7,24(24^1)-dien-3β-ol + NAD+ => episterone + NADH + CO2 (EC 1.1.1.eh)
   no enzyme is linked to this step in the database
29. episterone + NADPH + H+ => episterol + NADP+ (EC 1.1.1)
   no enzyme is linked to this step in the database
30. episterol + dioxygen + 2 ferrocytochrome b5 + 2 H+ => ergosta-5,7,24(28)-trien-3β-ol + 2 H2O + 2 ferricytochrome b5 (EC 1.14.19.20)
   enzyme: epi-sterol-desaturase, encoded by LUS10028498.G, LUS10009147.G
31. ergosta-5,7,24(28)-trien-3β-ol + NADPH + H+ => 24-methylenecholesterol + NADP+ (EC 1.3.1.21)
   no enzyme is linked to this step in the database
32. 24-methylenecholesterol => 24-methyldesmosterol
   no enzyme is linked to this step in the database
33. 24-methyldesmosterol + a reduced two electron carrier => 24-epi-campesterol + an oxidized electron carrier (EC 1.3)
   no enzyme is linked to this step in the database
34. 24-epi-campesterol + NADPH + H+ + dioxygen => brassicasterol + NADP+ + 2 H2O (EC 1.14.19.41)
   no enzyme is linked to this step in the database
35. H+ + 24-methyldesmosterol + NADPH => campesterol + NADP+ (EC 1.3)
   no enzyme is linked to this step in the database
   follows step 32
36. campesterol + NADP+ => H+ + crinosterol + NADPH (EC 1.3.1)
   no enzyme is linked to this step in the database

Genes (21): LUS10028786.G, LUS10017499.G, LUS10018654.G, LUS10011732.G, LUS10007718.G, LUS10039649.G, LUS10025684.G, LUS10008544.G, LUS10032146.G, LUS10014538.G, LUS10038969.G, LUS10004158.G, LUS10006247.G, LUS10005625.G, LUS10023995.G, LUS10036941.G, LUS10013662.G, LUS10028129.G, LUS10042833.G, LUS10028498.G, LUS10009147.G

This is the pathway phytosterol biosynthesis (plants)

Identifier: PWY-2541
Pathway class: Triterpenoid Biosynthesis; Sterol Biosynthesis
Sub-pathways: epoxysqualene biosynthesis
Linked pathways: (2E,6E)-farnesyl diphosphate -> trans, trans-farnesyl diphosphate biosynthesis; campesterol -> brassinosteroid biosynthesis II -> brassinosteroid biosynthesis I
Evidence in the reference record: experimental
References: PMID 15377227, 9927639, 15078327, 10356290, 12215500, 11319028, 12100483

Summary (from the reference record of this pathway):
General Background Sterols are isoprenoid-derived molecules that have essential functions in eukaryotes in general, and in higher plants in particular. In vertebrates cholesterol is by far the major sterol, whereas a mixture of various sterols is present in higher plants: sitosterol (usually predominant), stigmasterol, campesterol, isofucosterol, brassicasterol and cholesterol. Sterols are present in three forms: free sterols (the major form with a free 3β-hydroxyl), steryl esters and steryl glucosides. Free sterols are integral components of the membrane lipid bilayer and thus interact with some molecular species of phosphoglycero(sphingo) lipids. The extent of this interaction plays a functional role in the regulation of membrane fluidity and permeability. Sterols have also been shown to play important roles in embryonic development of vertebrates and the formation of membrane microdomains (rafts), which may constitute signaling centers for multiple pathways [PMID 11278759]. Finally, sterols are precursors of compounds with a high physiological activity such as brassinosteroids, an important class of plant hormones involved in growth and development [PMID 8602526], ecdysteroids in invertebrates [PMID 7791536] and plants, and antheridiol and oogoniols, sexual pheromones of aquatic fungi belonging to the saprolegniale class [PMID 1913877]. In plants: The sterol biosynthesis pathway is essentially linear until reaching 24-methylene lophenol, with a bifurcation downstream of this compound that results in two main pathways leading to 24-methyl- and 24-ethyl-sterols. The simplicity of this pathway is essentially due to i) the relatively high substrate specificity of most enzymes from the postsqualene segment of the biosynthetic chain and ii) to the channeling of substrates/products through microdomains of the endoplasmic reticulum [PMID 15377227]. A number of minor sterols have been detected suggesting that in addition to the main sterol biosynthesis pathway depicted here a number of side pathways exist. Those compounds remain largely undetected until sterol biosynthesis inhibitors are used or genes encoding various enzymes of the biosynthesis pathways are mutated. Our knowledge of the sterol biosynthesis pathway in plants results largely from the study of Arabidopsis thaliana mutants and through detecting the accumulated intermediates and/or functional complementation of the mutant phenotypes with wild type genes. Key Notes on the Enzymes: i) Of the many enzymes involved in the sterol biosynthesis pathway, very few have been purified to homogeneity. Nonetheless many genes encoding those proteins have been cloned in Arabidopsis and have been expressed in heterologous systems where the substrate specificity of the corresponding enzymes has been assessed (see individual comments on particular enzymes). ii) One of the major rate-limiting steps of this pathway is the C-24 methylation of cycloartenol catalyzed by sterol methyltransferases 1 (SMT1). iii) The obtusifoliol 14α-demethylase OBT14DM (CYP51) from Zea mays (corn) has been described as a major potential herbicide target.
